Galactose degradation II

Organism: Galdieria sulphuraria
Source: Plant Reactome R-GSU-1119452; GO: beta-D-galactose catabolic process via UDP-galactose, Leloir pathway (GO:0033499)

Inferred computationally, by protein orthology, from the curated rice pathway; names of forms and residue numbers follow that pathway's proteins.

Parent pathway: Carbohydrate metabolism

Steps (the source gives no order):

1. UTP--glucose-1-phosphate uridylyltransferase
PPi + UDP-Glc => G1P + UTP
Takes place in: cytosol
Enzyme or catalyst: Gasu_00860, UTP:glucose-1-phosphate uridylyltransferase activity (EC 2.7.7.9)
Where:
  UDP-Glc = UDP-alpha-D-glucose(2-)
  G1P = alpha-D-glucose 1-phosphate(2-)
Follows, from another pathway: Phosphoglucomutase (in Starch biosynthesis)
Leads on, in another pathway, to: Phosphoglucomutase (in Starch biosynthesis)

2. UDP-glucose 6-dehydrogenase
UDP-Glc + H2O + 2 NAD+ => UDP-GlcA + 2 NADH
Takes place in: cytosol
Enzyme or catalyst: Homologues of UDP-glucose 6-dehydrogenase (LOC_OS12G25690.1), UDP-glucose 6-dehydrogenase activity (EC 1.1.1.22)
Where:
  UDP-GlcA = UDP-alpha-D-glucuronate(3-)
  Homologues of UDP-glucose 6-dehydrogenase (LOC_OS12G25690.1) = any of Gasu_50150, Gasu_58190
Leads on, in another pathway, to: UDP-glucuronate decarboxylase (in UDP-D-xylose biosynthesis)

Members (3): Gasu_00860, Gasu_50150, Gasu_58190